Pathway: Ether lipid metabolism - Bombyx mandarina (wild silkworm)
KEGG pathway bman00565
Organism: Bombyx mandarina (wild silkworm) (Eukaryotes > Animals > Insects > Lepidoptera)
The steps and any description are KEGG's general ones. This genome's genes are matched to them by orthology.
Class: Metabolism > Lipid metabolism

Reactions:
1-(1-Alkenyl)-sn-glycero-3-phosphocholine => sn-Glycero-3-phosphocholine. 1-(1-Alkenyl)-sn-glycero-3-phosphocholine + H2O <=> Aldehyde + sn-Glycero-3-phosphocholine (R02745, EC 3.3.2.2). Catalysed by alkenylglycerophosphocholine hydrolase: LOC114247027 (114247027).
sn-Glycero-3-phosphoethanolamine => 1-(1-Alkenyl)-sn-glycero-3-phosphoethanolamine. 1-(1-Alkenyl)-sn-glycero-3-phosphoethanolamine + H2O <=> Aldehyde + sn-Glycero-3-phosphoethanolamine (R03415, EC 3.3.2.2). Catalysed by alkenylglycerophosphocholine hydrolase: LOC114247027.
O-1-Alk-1-enyl-2-acyl-sn-glycero-3-phosphoethanolamine => 1-(1-Alkenyl)-sn-glycero-3-phosphoethanolamine. O-1-Alk-1-enyl-2-acyl-sn-glycero-3-phosphoethanolamine + H2O <=> 1-(1-Alkenyl)-sn-glycero-3-phosphoethanolamine + Carboxylate (R07379, EC 3.1.1.4). Catalysed by secretory phospholipase A2: LOC114239978 (114239978), LOC114241653 (114241653), LOC114247750 (114247750), LOC114247754 (114247754), 114247758, LOC114247760 (114247760), 114247761, 114247763, LOC114250374 (114250374), 114250384, LOC114250385 (114250385), 114250386, LOC114250390 (114250390), LOC114250391 (114250391), 114250392, LOC114250394 (114250394), LOC114250397 (114250397), GXIVsPLA2 (114252122); phospholipase B1, membrane-associated: LOC114248978 (114248978); calcium-independent phospholipase A2: iPLA2-VIA (114242179).
O-1-Alk-1-enyl-2-acyl-sn-glycero-3-phosphoethanolamine <=> 1-Alkenyl-2-acylglycerol. O-1-Alk-1-enyl-2-acyl-sn-glycero-3-phosphoethanolamine + CMP <=> 1-Alkenyl-2-acylglycerol + CDP-ethanolamine (R07384, EC 2.7.8.1). Catalysed by ethanolaminephosphotransferase: 114242475, 114242510, 114246126; choline/ethanolamine phosphotransferase: bbc (114243587).
O-1-Alk-1-enyl-2-acyl-sn-glycero-3-phosphoethanolamine => 2-Acyl-1-(1-alkenyl)-sn-glycero-3-phosphate. O-1-Alk-1-enyl-2-acyl-sn-glycero-3-phosphoethanolamine + H2O <=> 2-Acyl-1-(1-alkenyl)-sn-glycero-3-phosphate + Ethanolamine (R07385, EC 3.1.4.4). Catalysed by phospholipase D1/2: 114244006, Pld (114244007); phospholipase D3/4: LOC114250999 (114250999).
1-Alkyl-2-acetyl-sn-glycerol => 2-Acetyl-1-alkyl-sn-glycero-3-phosphocholine. CDP-choline + 1-Alkyl-2-acetyl-sn-glycerol <=> CMP + 2-Acetyl-1-alkyl-sn-glycero-3-phosphocholine (R04321, EC 2.7.8.2). Catalysed by choline/ethanolamine phosphotransferase: bbc.
2-Acetyl-1-alkyl-sn-glycero-3-phosphocholine => 1-Organyl-2-lyso-sn-glycero-3-phosphocholine. 2-Acetyl-1-alkyl-sn-glycero-3-phosphocholine + H2O <=> 1-Organyl-2-lyso-sn-glycero-3-phosphocholine + Acetate (R04452, EC 3.1.1.47). Catalysed by platelet-activating factor acetylhydrolase IB subunit alpha: 114251264; platelet-activating factor acetylhydrolase IB subunit beta/gamma: Paf-AHalpha (114248342).
1-Organyl-2-lyso-sn-glycero-3-phosphocholine => 2-Acetyl-1-alkyl-sn-glycero-3-phosphocholine. Acetyl-CoA + 1-Organyl-2-lyso-sn-glycero-3-phosphocholine <=> CoA + 2-Acetyl-1-alkyl-sn-glycero-3-phosphocholine (R03437, EC 2.3.1.67). Catalysed by lysophosphatidylcholine acyltransferase / lyso-PAF acetyltransferase: LPCAT (114242230).
1-Organyl-2-lyso-sn-glycero-3-phosphocholine => 1-Radyl-2-acyl-sn-glycero-3-phosphocholine. Acyl-CoA + 1-Organyl-2-lyso-sn-glycero-3-phosphocholine <=> CoA + 1-Radyl-2-acyl-sn-glycero-3-phosphocholine (R03438, EC 2.3.1.23). Catalysed by lysophosphatidylcholine acyltransferase / lyso-PAF acetyltransferase: LPCAT.
1-Radyl-2-acyl-sn-glycero-3-phosphocholine => 1-Organyl-2-lyso-sn-glycero-3-phosphocholine. 1-Radyl-2-acyl-sn-glycero-3-phosphocholine + H2O <=> 1-Organyl-2-lyso-sn-glycero-3-phosphocholine + Carboxylate (R07387, EC 3.1.1.4). Catalysed by secretory phospholipase A2: LOC114239978, LOC114241653, LOC114247750, LOC114247754, 114247758, LOC114247760, 114247761, 114247763, LOC114250374, 114250384, LOC114250385, 114250386, LOC114250390, LOC114250391, 114250392, LOC114250394, LOC114250397, GXIVsPLA2; phospholipase B1, membrane-associated: LOC114248978; calcium-independent phospholipase A2: iPLA2-VIA.
2-Acyl-1-alkyl-sn-glycero-3-phosphate => 1-Alkyl-2-acylglycerol. 2-Acyl-1-alkyl-sn-glycero-3-phosphate + H2O <=> 1-Alkyl-2-acylglycerol + Orthophosphate (R04162, EC 3.1.3.4). Catalysed by phospholipid phosphatase: LOC114239297 (114239297), LOC114239364 (114239364), LOC114239557 (114239557), LOC114253286 (114253286), LOC114253448 (114253448), LOC149500814 (149500814).
1-Alkyl-2-acylglycerol => 1-Alkyl-2-acylglycerophosphoethanolamine. CDP-ethanolamine + 1-Alkyl-2-acylglycerol <=> CMP + 1-Alkyl-2-acylglycerophosphoethanolamine (R06364, EC 2.7.8.1). Catalysed by ethanolaminephosphotransferase: 114242475, 114242510, 114246126; choline/ethanolamine phosphotransferase: bbc.
1-Alkyl-2-acylglycerophosphoethanolamine => O-1-Alk-1-enyl-2-acyl-sn-glycero-3-phosphoethanolamine. 1-Alkyl-2-acylglycerophosphoethanolamine + 2 Ferrocytochrome b5 + Oxygen + 2 H+ <=> O-1-Alk-1-enyl-2-acyl-sn-glycero-3-phosphoethanolamine + 2 Ferricytochrome b5 + 2 H2O (R04571, EC 1.14.19.77). Catalysed by plasmanylethanolamine desaturase: Kua (114250956).
1-Alkyl-2-acylglycerol => 1-Radyl-2-acyl-sn-glycero-3-phosphocholine. 1-Alkyl-2-acylglycerol + CDP-choline <=> 1-Radyl-2-acyl-sn-glycero-3-phosphocholine + CMP (R07389, EC 2.7.8.2). Catalysed by choline/ethanolamine phosphotransferase: bbc.
Acylglycerone phosphate => O-Alkylglycerone phosphate. Acylglycerone phosphate + Long-chain alcohol <=> O-Alkylglycerone phosphate + Long-chain acid anion (R04311, EC 2.5.1.26). Catalysed by alkyldihydroxyacetonephosphate synthase: Agps (114245412).
